Organism: Moheibacter lacus. Proteins placed by automatic annotation (unreviewed entries).

Sub-pathway: XMP from IMP
Step 1 of 1: IMP dehydrogenase (EC 1.1.1.205). Genes: guaB (HU137_07335, A0A838ZRU6)
  IMP + NAD(+) + H2O = XMP + NADH + H(+) [RHEA:11708]

Pathway: XMP biosynthesis via de novo pathway (purine metabolism) in Moheibacter lacus.
